Organism: Rattus norvegicus (translated from human by orthology)
Evidence: text mining, prediction, high-throughput screens or automatic expansion of pathway diagrams; not curated as such by hand

Text-mined or predicted regulation:
Transcription factors without a cited paper, each regulates transcription of [this gene product]: E2f4, Egr1, Ets1, Mitf, Tfap2c [PAZAR, DoRothEA confidence D]

Target: Cbarp
Identifier: F1MAS1